Pathway: Secondary bile acid biosynthesis - Oceanisphaera profunda
KEGG pathway opf00121
Organism: Oceanisphaera profunda (Prokaryotes > Bacteria > other Gammaproteobacteria > Oceanisphaera)
Derived from the reference map by orthology, which does not show that the pathway is active here.
Class: Metabolism > Lipid metabolism

The secondary bile acids are derived from the primary bile acids by the enzymatic action of intestinal bacteria through the process of deconjugation and dehydroxylation. The secondary bile acids in humans include deoxycholic acid and lithocholic acid, formed from the 7alpha-dehydroxylation of cholic acid and chenodeoxycholic acid, respectively.

Genes:
CBP31_12435: 7-alpha-hydroxysteroid dehydrogenase [K00076; EC 1.1.1.159]
